# Redox homeostasis > ascorbate-based redox regulation > ascorbate metabolism > L-galactose biosynthesis pathway > GDP-L-galactose phosphorylase (VTC2/5)

Organism: Eucalyptus grandis
Source: MapMan bin assignment (PLAZA 5.0)

Genes assigned to this bin (7):
- Eucgr.J01552
- Eucgr.J01568
- Eucgr.J01570
- Eucgr.J01575
- Eucgr.J01579
- LOC104448198 (GDP-L-galactose phosphorylase 2)
- LOC104450258 (GDP-L-galactose phosphorylase 2)

Identifier: 10.5.6.1.5
Parent bin: Redox homeostasis > ascorbate-based redox regulation > ascorbate metabolism > L-galactose biosynthesis pathway
